A KEGG organism pathway
Organism: Kalymmatonema gypsitolerans (Prokaryotes > Bacteria > Cyanobacteriota > Kalymmatonema)
Derived from the reference map by orthology, which does not show that the pathway is active here.

[Reaction sequence 1]
(1) L-Aspartate => Iminoaspartate. L-Aspartate + Oxygen <=> Iminoaspartate + Hydrogen peroxide (R00481, EC 1.4.3.16). Catalysed by L-aspartate oxidase: NIES4073_08780.
(2) Iminoaspartate => Quinolinate. Quinolinate + 2 H2O + Orthophosphate <=> Iminoaspartate + Glycerone phosphate (R04292, EC 2.5.1.72). Catalysed by quinolinate synthase: NIES4073_84960.
(3) Quinolinate => Nicotinate D-ribonucleotide. Nicotinate D-ribonucleotide + Diphosphate + CO2 <=> Quinolinate + 5-Phospho-alpha-D-ribose 1-diphosphate (R03348, EC 2.4.2.19). Catalysed by nicotinate-nucleotide pyrophosphorylase (carboxylating): NIES4073_83900.
(4) Nicotinate D-ribonucleotide <=> Deamino-NAD+. ATP + Nicotinate D-ribonucleotide <=> Diphosphate + Deamino-NAD+ (R03005, EC 2.7.7.18). Catalysed by nicotinate-nucleotide adenylyltransferase: nadD (NIES4073_57830), NIES4073_74180.
(5) Deamino-NAD+ => NAD+. ATP + Deamino-NAD+ + L-Glutamine + H2O <=> AMP + Diphosphate + NAD+ + L-Glutamate (R00257, EC 6.3.5.1). Catalysed by NAD+ synthase (glutamine-hydrolysing): NIES4073_57860.

[Further reactions]
Succinate semialdehyde => Succinate. Succinate semialdehyde + NAD+ + H2O <=> Succinate + NADH + H+ (R00713, EC 1.2.1.16). Catalysed by succinate-semialdehyde dehydrogenase / glutarate-semialdehyde dehydrogenase: NIES4073_41240.
Succinate semialdehyde => Succinate. Succinate semialdehyde + NADP+ + H2O <=> Succinate + NADPH + H+ (R00714, EC 1.2.1.16, 1.2.1.79). Catalysed by succinate-semialdehyde dehydrogenase / glutarate-semialdehyde dehydrogenase: NIES4073_41240.
Nicotinate D-ribonucleotide <=> Nicotinate. Nicotinate D-ribonucleotide + Diphosphate + ADP + Orthophosphate <=> Nicotinate + 5-Phospho-alpha-D-ribose 1-diphosphate + ATP + H2O + H+ (R01724, EC 6.3.4.21). Catalysed by nicotinate phosphoribosyltransferase: NIES4073_57820.
Nicotinate D-ribonucleotide => Nicotinate D-ribonucleoside. Nicotinate D-ribonucleotide + H2O <=> Nicotinate D-ribonucleoside + Orthophosphate (R03346, EC 3.1.3.5). Catalysed by 5'/3'-nucleotidase: NIES4073_45470, NIES4073_82950.
Deamino-NAD+ => Nicotinate D-ribonucleotide. Deamino-NAD+ + H2O <=> AMP + Nicotinate D-ribonucleotide (R03004, EC 3.6.1.22). Catalysed by NAD+ diphosphatase: NIES4073_17120.
NAD+ => Nicotinamide D-ribonucleotide. NAD+ + H2O <=> AMP + Nicotinamide D-ribonucleotide (R00103, EC 3.6.1.22). Catalysed by NAD+ diphosphatase: NIES4073_17120.
Nicotinamide D-ribonucleotide <=> NAD+. ATP + Nicotinamide D-ribonucleotide <=> Diphosphate + NAD+ (R00137, EC 2.7.7.18). Catalysed by nicotinate-nucleotide adenylyltransferase: nadD, NIES4073_74180.
NAD+ => NADP+. ATP + NAD+ <=> ADP + NADP+ (R00104, EC 2.7.1.23). Catalysed by NAD+ kinase: NIES4073_47640, ppnK (NIES4073_59270).
NAD+ <=> NADP+. NADPH + NAD+ + H+ <=> NADP+ + NADH + H+ (R13176, EC 7.1.1.1). Catalysed by proton-translocating NAD(P)+ transhydrogenase subunit alpha: NIES4073_62680, NIES4073_62690; proton-translocating NAD(P)+ transhydrogenase subunit beta: NIES4073_62700.
Nicotinamide D-ribonucleotide => Nicotinamide-beta-riboside. Nicotinamide D-ribonucleotide + H2O <=> Nicotinamide-beta-riboside + Orthophosphate (R02323, EC 3.1.3.5). Catalysed by 5'/3'-nucleotidase: NIES4073_45470, NIES4073_82950.

[Compounds on the reference map, across all species]
NAD+; NADP+; Pyruvate; Succinate; L-Aspartate; Glycerone phosphate; Fumarate; Nicotinamide; Propanoate; Succinate semialdehyde; Nicotinate; 4-Aminobutanoate; Nicotinamide D-ribonucleotide; Nicotine; Deamino-NAD+; 2,3-Dimethylmaleate; 6-Hydroxynicotinate; (S)-6-Hydroxynicotine; 2,5-Dihydroxypyridine; Nicotinate D-ribonucleotide; 6-Hydroxypseudooxynicotine; Maleic acid; Maleamate; Methylitaconate; 1-Methylnicotinamide; 2-Methyleneglutarate; (R)-6-Hydroxynicotine; 2,6-Dihydroxypyridine; Nicotinamide-beta-riboside; 2,3,6-Trihydroxypyridine; (2R,3S)-2,3-Dimethylmalate; Quinolinate; 6-Oxo-1,4,5,6-tetrahydronicotinate; Nicotinurate; Iminoaspartate; Nicotinate D-ribonucleoside; N1-Methyl-2-pyridone-5-carboxamide; N1-Methyl-4-pyridone-5-carboxamide; 1-Methylpyrrolinium; 2,6-Dihydroxynicotinate; 2,6-Dihydroxypseudooxynicotine; 4-Methylaminobutyrate; 2,6-Dihydroxy-N-methylmyosmine; Blue pigment; 2-Formylglutarate; (R)-Nicotine; (S)-2-(Hydroxymethyl)glutarate; N-Formylmaleamic acid; 4-Oxo-1-(3-pyridyl)-1-butanone; 3-Succinoylpyridine; 6-Hydroxy-3-succinoylpyridine; Pseudooxynicotine; 3,3'-Bipyridine-2,2',5,5',6,6'-hexol; 5-(N-Methyl-4,5-dihydro-1H-pyrrol-2-yl)pyridin-2-ol; N-Methylmyosmine

The pathway described above: Nicotinate and nicotinamide metabolism - Kalymmatonema gypsitolerans
KEGG pathway scys00760
Class: Metabolism > Metabolism of cofactors and vitamins

[Modules complete in this genome]
NAD biosynthesis, aspartate => quinolinate => NAD (M00115)

[Related pathways]
Citrate cycle (TCA cycle); Alanine, aspartate and glutamate metabolism; Tryptophan metabolism; Pyruvate metabolism; C5-Branched dibasic acid metabolism
